Path2Models BMID000000142767: Valine, leucine and isoleucine degradation
Organism: Burkholderia phenoliruptrix BR3459a
23 reactions and 42 genes.
The model assigns no subsystems; reactions are grouped by the KEGG pathway of their KEGG reaction, so a group may be only a fragment of its pathway. Arrows are two-way because the pipeline did not curate directions.

reaction | equation | compartment | EC | gene rule | PMID
MNXR3946_i: succinyl-CoA:acetoacetate CoA-transferase | acetoacetate + succinyl-CoA(5-) <-> acetoacetyl-CoA(4-) + succinate(2-) | intracellular | 2.8.3.5 | BUPH_02994 or BUPH_02996 | -
MNXR341_i: Acetyl-CoA:acetyl-CoA C-acetyltransferase | CoA + acetoacetyl-CoA(4-) <-> 2 acetyl-CoA(4-) | intracellular | 2.3.1.16, 2.3.1.9 | BUPH_01938 or BUPH_02202 or BUPH_02258 or BUPH_02263 or BUPH_02481 or BUPH_04089 | -
MNXR2984_i: (S)-3-hydroxy-3-methylglutaryl-CoA acetoacetate-lyase (acetyl-CoA-forming) | acetoacetate + acetyl-CoA(4-) <-> (3S)-3-hydroxy-3-methylglutaryl-CoA(5-) | intracellular | 4.1.3.4 | BUPH_01362 or BUPH_04076 or BUPH_04396 or BUPH_04807 or BUPH_05592 | -
MNXR31881_i: (S)-3-Hydroxy-3-methylglutaryl-CoA hydro-lyase (trans-3-methylglutaconyl-CoA-forming) | H2O + 3-methylglutaconyl-CoA <-> (3S)-3-hydroxy-3-methylglutaryl-CoA(5-) | intracellular | 4.2.1.18 | BUPH_00575 | -
MNXR35990_i: 3-Methylcrotonoyl-CoA:carbon-dioxide ligase (ADP-forming) | H(+) + ADP + phosphate + 3-methylglutaconyl-CoA <-> ATP + 3-methylbut-2-enoyl-CoA + bicarbonate | intracellular | 6.4.1.4 | BUPH_00574 or BUPH_00576 | -
MNXR5605_i: 3-Hydroxyisopentyl-CoA hydro-lyase | H2O + 3-methylbut-2-enoyl-CoA <-> 3-hydroxyisovaleryl-CoA | intracellular | 4.2.1.17 | BUPH_04110 or BUPH_06219 | -
MNXR54968_i: 3-methylbutanoyl-CoA:(acceptor) 2,3-oxidoreductase | H(+) + isovaleryl-CoA + FAD <-> H(+) + FADH2 + 3-methylbut-2-enoyl-CoA | intracellular | 1.3.8.4, 1.3.8.7, 1.3.99.10, 1.3.99.3 | BUPH_00577 | -
MNXR1873_i: (2S,3S)-3-Hydroxy-2-methylbutanoyl-CoA hydro-liase | H2O + 2-methylbut-2-enoyl-CoA <-> (2S,3S)-3-hydroxy-2-methylbutanoyl-CoA(4-) | intracellular | 4.2.1.17 | BUPH_04110 or BUPH_06219 | -
MNXR3604_i: (R)-Methylmalonyl-CoA CoA-carbonylmutase | succinyl-CoA(5-) <-> (R)-methylmalonyl-CoA(5-) | intracellular | 5.4.99.2 | BUPH_04066 | -
MNXR32870_i: (S)-3-Hydroxyisobutyryl-CoA hydro-lyase | H2O + methacrylyl-CoA <-> (S)-3-hydroxyisobutyryl-CoA | intracellular | 4.2.1.17 | BUPH_04110 or BUPH_06219 | -
MNXR6030_i: L-Alanine:3-oxopropanoate aminotransferase | L-alanine zwitterion + (S)-methylmalonate semialdehyde <-> (S)-3-aminoisobutyric acid zwitterion + pyruvate | intracellular | 2.6.1.18 | BUPH_00860 | -
MNXR5949_i: L-Isoleucine:oxygen oxidoreductase (deaminating) | H2O + L-isoleucine zwitterion + dioxygen <-> NH4(+) + hydrogen peroxide + (S)-3-methyl-2-oxovalerate | intracellular | 1.4.3.2 | BUPH_03456 | -
MNXR31743_i: L-Isoleucine:2-oxoglutarate aminotransferase | 2-oxoglutarate + L-isoleucine zwitterion <-> (S)-3-methyl-2-oxovalerate + L-glutamate | intracellular | 2.6.1.42, 2.6.1.67 | BUPH_03456 | -
MNXR60447_i: R07603 | 2 H(+) + (S)-3-methyl-2-oxovalerate + Thiamine diphosphate <-> CO(2) + 2-Methyl-1-hydroxybutyl-TPP | intracellular | 1.2.4.4 | BUPH_01908 or BUPH_02878 | -
MNXR60448_i: R07604 | H(+) + [Dihydrolipoyllysine-residue (2-methylpropanoyl)transferase] S-(2-methylbutanoyl)dihydrolipoyllysine + Thiamine diphosphate <-> 2-Methyl-1-hydroxybutyl-TPP + Enzyme N6-(lipoyl)lysine | intracellular | 1.2.4.4 | BUPH_01908 or BUPH_02878 | -
MNXR60456_i: enzyme N6-(dihydrolipoyl)lysine:NAD+ oxidoreductase | H(+) + NADH(2-) + Enzyme N6-(lipoyl)lysine <-> dihydrolipoylprotein + NAD(+) | intracellular | 1.8.1.4 | BUPH_01908 or BUPH_02878 or BUPH_00932 or BUPH_01906 or BUPH_01907 or BUPH_02879 or BUPH_02880 or BUPH_03910 or BUPH_04932 or BUPH_04934 or BUPH_08496 | -
MNXR59455_i: (S)-2-methylbutanoyl-CoA:enzyme N6-(dihydrolipoyl)lysine S-(2-methylbutanoyl)transferase | dihydrolipoylprotein + 2-methylbutanoyl-CoA <-> CoA + [Dihydrolipoyllysine-residue (2-methylpropanoyl)transferase] S-(2-methylbutanoyl)dihydrolipoyllysine | intracellular | 2.3.1.168 | BUPH_01908 or BUPH_02878 | -
MNXR15472_i: (S)-Methylmalonate semialdehyde:NAD+ oxidoreductase | H2O + NAD(+) + (S)-methylmalonate semialdehyde <-> 2 H(+) + NADH(2-) + methylmalonate(2-) | intracellular | 1.2.1.3 | BUPH_00975 or BUPH_01593 or BUPH_03901 or BUPH_05064 or BUPH_05335 | -
MNXR3609_i: (S)-Methylmalonate semialdehyde:NAD+ oxidoreductase (CoA-propanoylating) | CoA + NAD(+) + (S)-methylmalonate semialdehyde <-> NADH(2-) + CO(2) + propionyl-CoA(4-) | intracellular | 1.2.1.27 | BUPH_00397 or BUPH_03860 or BUPH_05743 | -
MNXR5732_i: L-leucine:NAD+ oxidoreductase (deaminating) | H(+) + NADH(2-) + NH4(+) + 4-methyl-2-oxopentanoate <-> L-leucine zwitterion + H2O + NAD(+) | intracellular | 1.4.1.9 | BUPH_03456 | -
MNXR31792_i: L-Leucine:2-oxoglutarate aminotransferase | 4-methyl-2-oxopentanoate + L-glutamate <-> L-leucine zwitterion + 2-oxoglutarate | intracellular | 2.6.1.42, 2.6.1.6, 2.6.1.67 | BUPH_03456 | -
MNXR32586_i: L-Valine:2-oxoglutarate aminotransferase | 3-methyl-2-oxobutanoate + L-glutamate <-> L-valine zwitterion + 2-oxoglutarate | intracellular | 2.6.1.42, 2.6.1.6 | BUPH_03456 or BUPH_02303 | -
MNXR14818_i: L-Valine:NAD+ oxidoreductase(deaminating) | H(+) + NADH(2-) + NH4(+) + 3-methyl-2-oxobutanoate <-> L-valine zwitterion + H2O + NAD(+) | intracellular | 1.4.1.23, 1.4.1.9 | BUPH_02303 or BUPH_03456 | -

Genes: BUPH_01908, BUPH_02878, BUPH_00932, BUPH_01906, BUPH_01907, BUPH_02879, BUPH_02880, BUPH_03910, BUPH_04932, BUPH_04934, BUPH_08496, BUPH_01938, BUPH_02202, BUPH_02258, BUPH_02263, BUPH_02481, BUPH_04089, BUPH_01362, BUPH_04076, BUPH_04396, BUPH_04807, BUPH_05592, BUPH_02994, BUPH_02996, BUPH_00575, BUPH_00574, BUPH_00576, BUPH_04110, BUPH_06219, BUPH_00577, BUPH_03456, BUPH_02303, BUPH_04066, BUPH_00975, BUPH_01593, BUPH_03901, BUPH_05064, BUPH_05335, BUPH_00397, BUPH_03860, BUPH_05743, BUPH_00860